mevalonate pathway I

Organism: Physcomitrella patens
Source: MossCyc enzyme list, placed on PMN pathways by enzyme name (computationally predicted pathway/genome database)

Identifier: PWY-922
Synonyms: isoprenoid pathway; MVA pathway; isopentenyl diphosphate biosynthesis; dimethylallyl diphosphate biosynthesis
Pathway class: Mevalonate Pathways
Part of: superpathway of geranylgeranyldiphosphate biosynthesis I (via mevalonate)
Linked pathways: 3-methylbut-3-en-1-yl diphosphate -> geranyl diphosphate biosynthesis; acetyl-CoA -> pyruvate decarboxylation to acetyl CoA; prenyl diphosphate -> trans, trans-farnesyl diphosphate biosynthesis; (2E,6E)-farnesyl diphosphate -> superpathway of ergosterol biosynthesis I
Evidence in the reference record: computational

Summary (from the reference record of this pathway):
General Information: The biosynthesis of 3-methylbut-3-en-1-yl diphosphate (IPP) occurs via two distinct routes: the mevalonate pathway I (MVA pathway, this pathway) and the methylerythritol phosphate pathway I (MEP pathway). In the former, IPP is synthesized from the condensation of three acetyl-CoA molecules; General background: The biosynthesis of isopentenyl pyrophosphate (IPP) occurs via two distinct routes: the mevalonate pathway (MVA pathway, this pathway) and the methylerythritol phosphate pathway I (MEP pathway) [PMID 10584331]. In the former, IPP is synthesized from the condensation of three acetyl-CoA molecules; in contrast the MEP pathway occurs via the condensation of pyruvate and D-glyceraldehyde 3-phosphate. For many years, the MVA pathway was considered to be the sole source of IPP in all living organisms, however, several inconsistencies led to the discovery of the MEP pathway in bacteria and plants. In the latter the MVA pathway is located in the cytosol whilst the MEP pathway is found in plastids [PMID 12735695]. In eukaryotic cells, the mevalonate pathway leads to phytosterol biosynthesis (plants), superpathway of ergosterol biosynthesis I and dolichols via the formation of farnesyl diphosphate (FPP). IPP from this pathway is also used to synthesize cytosolic geranylgeranyl diphosphate (GGPP) which is used (along with FPP) for the prenylation of proteins. In plants, the mevalonate pathway is also a source of isoprene units for the biosynthesis of a variety of terpenoids (cytokinins, brassinosteroids, sesquiterpenes, polyprenoids). However, the MVA pathway appears not to function independently from the MEP pathway but rather interacts through metabolic cross-talk [PMID 12736259]. About the pathway: This pathway described as mevalonat pathway displays the enzymatic steps that lead to mevalonate and the further conversion towards dimethylallyl pyrophosphate (DMPP) one of the crucial intermediates that give rise to several terpenoid and plant hormone pathways. Most of the enzymes characterized in Arabidopsis thaliana from this pathway have been demonstrated to be fully functional, largely through functional complementation of bacterial and yeast mutant strains. The first enzyme of the pathway, i.e. acetoacetyl (AcAc)-CoA thiolase (AACT; EC 2.3.1.9) that catalyzes the condensation of two acetyl-CoA to form acetoacetyl-CoA has not yet been identified in Arabidopsis. The following enzyme hydroxymethylglutaryl-CoA synthase (HMGS) catalyzes the formation of the thermodynamically favourable aldol condensation of one molecule of AcAc-CoA with acetyl-CoA to form one molecule of S-HMG-CoA [PMID 8566777]. The proposal that the conversion from acetyl-CoA to hydroxymethylglutaryl-CoA comprising two enzymatic steps is carried out by a single enzyme [PMID 1685759] [PMID 8123686] was not confirmed as the yeast mutant deficient in acetoacetyl-CoA thiolase could not be functionally complemented. The isolation and characterization of hydroxymethylglutaryl-CoA synthase from Brassica juncea indicates that those conversions are conducted by two independent proteins [PMID 15233626]. The last enzymatic step to form mevalonate is accomplished by hydroxymethylglutaryl-CoA (HMG-CoA) reductase, which are encoded in Arabidopsis by two genes HMG1 and HMG2 from which HMG1 forms two isoforms, HMGR1S and HMGR1L [PMID 10333388]. The enzyme is located within the Endoplasmatic Reticulum (ER) but has also been found within new and so far unidentified vesicular structures in the cytoplasm and within the vacuole of differentiated cotyledon cells [PMID 15618432]. The remaining steps towards DMPP comprise two phosphorylation steps to convert mevalonate to mevalonate-5-diphosphate [PMID 7958957] [PMID 10794536]. Following the ATP-dependent decarboxylation of mevalonate-5-diphosphate to generate isopentenyl-pyrophosphate (IPP) [PMID 10344201] the final enzyme of the pathway, isopentenyl-diphosphate delta-isomerase encoded by two genes (IPP1, IPP2) forms dimethylallyl pyrophosphate (DMPP) [PMID 9484444].

Steps:
1. 2 acetyl-CoA <=> acetoacetyl-CoA + coenzyme A (EC 2.3.1.16, 2.3.1.9; ACETYL-COA-ACETYLTRANSFER-RXN)
   enzyme: acetyl-CoA acetyltransferase, encoded by Pp3s30_770, Pp3c1_4530, Pp3c4_2260, Pp3c7_23680, Pp3c6_4380
2. acetoacetyl-CoA + H2O + acetyl-CoA => H+ + coenzyme A + (S)-3-hydroxy-3-methylglutaryl-CoA (EC 2.3.3.10; HYDROXYMETHYLGLUTARYL-COA-SYNTHASE-RXN)
   enzyme: hydroxymethyl glutaryl-CoA synthase, encoded by Pp3c5_26660, Pp3c6_5280
3. 2 H+ + 2 NADPH + (S)-3-hydroxy-3-methylglutaryl-CoA <=> 2 NADP+ + coenzyme A + (R)-mevalonate (EC 1.1.1.34; 1.1.1.34-RXN)
   enzyme: hydroxymethylglutaryl-CoA reductase, encoded by Pp3c6_10110, Pp3c11_8620, Pp3c2_37900, Pp3c1_10000
4. (R)-mevalonate + ATP <=> H+ + (R)-5-phosphomevalonate + ADP (EC 2.7.1.36; MEVALONATE-KINASE-RXN)
   enzyme: mevalonate kinase, encoded by Pp3c22_490
5. (R)-5-phosphomevalonate + ATP <=> (R)-mevalonate diphosphate + ADP (EC 2.7.4.2; PHOSPHOMEVALONATE-KINASE-RXN)
   enzyme: phosphomevalonate kinase, encoded by Pp3c6_2460
6. (R)-mevalonate diphosphate + ATP => phosphate + CO2 + 3-methylbut-3-en-1-yl diphosphate + ADP (EC 4.1.1.33; DIPHOSPHOMEVALONTE-DECARBOXYLASE-RXN)
   enzyme: diphosphomevalonate decarboxylase, encoded by Pp3c6_12700, Pp3c5_15100
7. 3-methylbut-3-en-1-yl diphosphate <=> prenyl diphosphate (EC 5.3.3.2; IPPISOM-RXN)
   enzyme: isopentenyl-diphosphate Delta-isomerase, encoded by Pp3c1_33430

Genes (16): Pp3s30_770, Pp3c1_4530, Pp3c4_2260, Pp3c7_23680, Pp3c6_4380, Pp3c5_26660, Pp3c6_5280, Pp3c6_10110, Pp3c11_8620, Pp3c2_37900, Pp3c1_10000, Pp3c22_490, Pp3c6_2460, Pp3c6_12700, Pp3c5_15100, Pp3c1_33430
